RNA degradation - Bacillus haimaensis
KEGG pathway bham03018
Organism: Bacillus haimaensis (Prokaryotes > Bacteria > Bacilli > Bacillus)
Derived from the reference map by orthology, which does not show that the pathway is active here.
Only part of this genome's gene assignments is listed here.
Class: Genetic Information Processing > Folding, sorting and degradation

Genes
* pfkA (ABN702_03035): 6-phosphofructokinase 1 [K00850; EC 2.7.1.11]
* pfkA (ABN702_04500): 6-phosphofructokinase 1 [K00850; EC 2.7.1.11]
* pnp (ABN702_09935): polyribonucleotide nucleotidyltransferase [K00962; EC 2.7.7.8]
* eno (ABN702_00615): enolase 1/2/3 [K01689; EC 4.2.1.11]
* rho (ABN702_21435): transcription termination factor Rho [K03628]
* hfq (ABN702_09745): host factor-I protein [K03666]
* dnaK (ABN702_04235): molecular chaperone DnaK [K04043]
* groL (ABN702_18595): chaperonin GroEL [K04077; EC 5.6.1.7]
* rnr (ABN702_00840): ribonuclease R [K12573; EC 3.1.13.1]
* rny (ABN702_09815): ribonucrease Y [K18682; EC 3.1.-.-]
